Lipoprotein biosynthesis (diacylglyceryl transfer) in Mycobacterium shottsii

Class: Protein modification. Proteins placed by automatic annotation (unreviewed entries).

Member: phosphatidylglycerol--prolipoprotein diacylglyceryl transferase (EC 2.5.1.145). Genes: lgt (MSHO_36380, A0A7I7LG46)
  L-cysteinyl-[prolipoprotein] + a 1,2-diacyl-sn-glycero-3-phospho-(1'-sn-glycerol) = an S-1,2-diacyl-sn-glyceryl-L-cysteinyl-[prolipoprotein] + sn-glycerol 1-phosphate + H(+) [RHEA:56712]
